MapMan bin: protein > co-chaperones;protein > folding > chaperones and co-chaperones > co-chaperones;protein
Species: Chlamydomonas reinhardtii
Database: MapMan bin assignment (MapMan 3, JGI v5.5)
Parent bin: protein > co-chaperones;protein > folding > chaperones and co-chaperones
Child terms with annotated genes: protein > co-chaperones;protein > folding > chaperones and co-chaperones > co-chaperones;protein > folding (6); protein > co-chaperones;protein > folding > chaperones and co-chaperones > co-chaperones;protein > folding;protein (1)

protein > co-chaperones;protein > folding > chaperones and co-chaperones > co-chaperones;protein > folding (6):
CHLRE_02g108800v5, CHLRE_07g341600v5, CHLRE_08g358562v5, CHLRE_08g370450v5, CHLRE_12g505850v5, CHLRE_14g632000v5

protein > co-chaperones;protein > folding > chaperones and co-chaperones > co-chaperones;protein > folding;protein (1):
CHLRE_03g178450v5
